IL1RAPL1
Organism: Sus scrofa

Receptors in cell-cell communication lists:
PTPRD: listed by ConnectomeDB2025; inferred from the human pair; PMID 21926414